Organism: Beta vulgaris
Source: MapMan bin assignment (PLAZA 5.0)

Component (1):
EL10Ac2g02673

Component NUF2 (1):
EL10Ac2g02703

Component SPC25 (1):
EL10Ac5g10692

Component MUN/SPC24 (1):
EL10Ac5g12510

MapMan bin: Cell cycle organisation > mitosis and meiosis > chromosome segregation > kinetochore proteins > NDC80 outer kinetochore complex
Identifier: 13.3.2.3.2
Parent bin: Cell cycle organisation > mitosis and meiosis > chromosome segregation > kinetochore proteins
Child terms with annotated genes: Cell cycle organisation > mitosis and meiosis > chromosome segregation > kinetochore proteins > NDC80 outer kinetochore complex > component NDC80 (1); Cell cycle organisation > mitosis and meiosis > chromosome segregation > kinetochore proteins > NDC80 outer kinetochore complex > component NUF2 (1); Cell cycle organisation > mitosis and meiosis > chromosome segregation > kinetochore proteins > NDC80 outer kinetochore complex > component SPC25 (1); Cell cycle organisation > mitosis and meiosis > chromosome segregation > kinetochore proteins > NDC80 outer kinetochore complex > component MUN/SPC24 (1)
